Glycogen biosynthesis in Muricaecibacterium torontonense

Class: Glycan biosynthesis. Proteins placed by automatic annotation (unreviewed entries).

Member: glucose-1-phosphate adenylyltransferase (EC 2.7.7.27). Genes: glgC (E5334_03530, A0A4S2F2B1)
  alpha-D-glucose 1-phosphate + ATP + H(+) = ADP-alpha-D-glucose + diphosphate [RHEA:12120]
Member: starch synthase (EC 2.4.1.21). Genes: glgA (E5334_03540, A0A4S2F5G3)
  [(1->4)-alpha-D-glucosyl](n) + ADP-alpha-D-glucose = [(1->4)-alpha-D-glucosyl](n+1) + ADP + H(+) [RHEA:18189]
Other members. Genes: glgB (E5334_03520, A0A4S2F5G1)
